UMP biosynthesis via de novo pathway in Methylacidimicrobium cyclopophantes

Class: Pyrimidine metabolism. Proteins placed by automatic annotation (unreviewed entries).

Sub-pathway: (S)-dihydroorotate from bicarbonate
Step 1 of 3: carbamoyl-phosphate synthase (glutamine-hydrolyzing) (EC 6.3.5.5); glutaminase (EC 3.5.1.2). Genes: carA (MAMC_02139, A0A5E6MG21)
  hydrogencarbonate + L-glutamine + 2 ATP + H2O = carbamoyl phosphate + L-glutamate + 2 ADP + phosphate + 2 H(+) [RHEA:18633]
  L-glutamine + H2O = L-glutamate + NH4(+) [RHEA:15889]
Step 1 of 3: carbamoyl-phosphate synthase (glutamine-hydrolyzing) (EC 6.3.5.5); carbamoyl-phosphate synthase (ammonia) (EC 6.3.4.16). Genes: carB/CPA2 (MAMC_01821, A0A5E6MDY9)
  hydrogencarbonate + L-glutamine + 2 ATP + H2O = carbamoyl phosphate + L-glutamate + 2 ADP + phosphate + 2 H(+) [RHEA:18633]
  hydrogencarbonate + NH4(+) + 2 ATP = carbamoyl phosphate + 2 ADP + phosphate + 2 H(+) [RHEA:18029]
Step 2 of 3: aspartate carbamoyltransferase (EC 2.1.3.2). Genes: pyrB (MAMC_02141, A0A5E6MRC7)
  carbamoyl phosphate + L-aspartate = N-carbamoyl-L-aspartate + phosphate + H(+) [RHEA:20013]
Step 3 of 3: dihydroorotase (EC 3.5.2.3). Genes: URA4/pyrC (MAMC_02140, A0A5E6MKB4)
  (S)-dihydroorotate + H2O = N-carbamoyl-L-aspartate + H(+) [RHEA:24296]

Sub-pathway: orotate from (S)-dihydroorotate (quinone route)
Step 1 of 1: dihydroorotate dehydrogenase (quinone) (EC 1.3.5.2). Genes: DHODH/pyrD (MAMC_00290, A0A5E6M6D8)
  (S)-dihydroorotate + a quinone = orotate + a quinol [RHEA:30187]

Sub-pathway: UMP from orotate
Step 1 of 2: orotate phosphoribosyltransferase (EC 2.4.2.10). Genes: pyrE (MAMC_01050, A0A5E6MLQ5)
  orotidine 5'-phosphate + diphosphate = orotate + 5-phospho-alpha-D-ribose 1-diphosphate [RHEA:10380]
Step 2 of 2: orotidine-5'-phosphate decarboxylase (EC 4.1.1.23). Genes: pyrF (MAMC_00513, A0A5E6M709)
  orotidine 5'-phosphate + H(+) = UMP + CO2 [RHEA:11596]

Not placed at a step:
Other members. Genes: pyrD (MAMC_00637, A0A5E6MHM1)
